L-lysine biosynthesis via DAP pathway in Petrotoga halophila DSM 16923

Class: Amino-acid biosynthesis. Proteins placed by automatic annotation (unreviewed entries).

Sub-pathway: (S)-tetrahydrodipicolinate from L-aspartate
Step 1 of 4: aspartate kinase (EC 2.7.2.4). Genes: AA81_08830 (A0A2S5EGJ4)
  L-aspartate + ATP = 4-phospho-L-aspartate + ADP [RHEA:23776]
Step 3 of 4: 4-hydroxy-tetrahydrodipicolinate synthase (EC 4.3.3.7). Genes: dapA (AA81_08815, A0A2S5EGA5)
  L-aspartate 4-semialdehyde + pyruvate = (2S,4S)-4-hydroxy-2,3,4,5-tetrahydrodipicolinate + H2O + H(+) [RHEA:34171]
Step 4 of 4: 4-hydroxy-tetrahydrodipicolinate reductase (EC 1.17.1.8). Genes: dapB (AA81_08820, A0A2S5EGJ8)
  (S)-2,3,4,5-tetrahydrodipicolinate + NAD(+) + H2O = (2S,4S)-4-hydroxy-2,3,4,5-tetrahydrodipicolinate + NADH + H(+) [RHEA:35323]
  (S)-2,3,4,5-tetrahydrodipicolinate + NADP(+) + H2O = (2S,4S)-4-hydroxy-2,3,4,5-tetrahydrodipicolinate + NADPH + H(+) [RHEA:35331]

Sub-pathway: L-lysine from DL-2,6-diaminopimelate
Step 1 of 1: diaminopimelate decarboxylase (EC 4.1.1.20). Genes: AA81_08805 (A0A2S5EGD1), lysA (AA81_03445, A0A2S5EJ07)
  meso-2,6-diaminopimelate + H(+) = L-lysine + CO2 [RHEA:15101]

Sub-pathway: LL-2,6-diaminopimelate from (S)-tetrahydrodipicolinate (acetylase route)
Step 1 of 3: tetrahydrodipicolinate N-acetyltransferase (EC 2.3.1.89). Genes: dapH (AA81_08825, A0A2S5EGB3), dapH (AA81_07370, A0A2S5EH13)
  (S)-2,3,4,5-tetrahydrodipicolinate + acetyl-CoA + H2O = L-2-acetamido-6-oxoheptanedioate + CoA [RHEA:13085]
